Riboflavin metabolism in Flavobacterium frigidarium
Subsystem of Flavobacterium_frigidarium_S12_bc09__testmultiplegenomes.RAST.fbamodel (TheMEMOLab/SalmonMicrobialGenomeAtlas_SMGA), a genome-scale metabolic model of Flavobacterium frigidarium. It holds 9 reactions and 6 genes.
The model file names no subsystems; reactions are grouped by the subsystem or pathway that their identifiers have in BiGG, VMH, KEGG or MetaCyc, so a group may be only a fragment of its pathway.

1. D ribulose 5 phosphate formate lyase L 3 4 dihydroxybutan 2 one 4 phosphate forming (rxn05040_c0), EC 4.1.99.12
   D-Ribulose5-phosphate => Formate + H+ + 3-4-dihydroxy-2-butanone4-phosphate  (cytosol_0)
   Genes: Flavobacterium_frigidarium_S12_bc09__testmultiplegenomes.RAST.CDS.2153 or Flavobacterium_frigidarium_S12_bc09__testmultiplegenomes.RAST.CDS.1522

2. 5 amino 6 D ribitylaminouracil butanedionetransferase (rxn03080_c0), EC 2.5.1.78
   4--1-D-Ribitylamino-5-aminouracil + 3-4-dihydroxy-2-butanone4-phosphate => 2 H2O + Phosphate + H+ + 6-7-Dimethyl-8--1-D-ribityllumazine  (cytosol_0)
   Genes: Flavobacterium_frigidarium_S12_bc09__testmultiplegenomes.RAST.CDS.2549

3. 6 7 Dimethyl 8 1 D ribityllumazine 6 7 dimethyl 8 1 D ribityllumazine 2 3 butanediyltransferase (rxn00048_c0), EC 2.5.1.9
   H+ + 2 6-7-Dimethyl-8--1-D-ribityllumazine => Riboflavin + 4--1-D-Ribitylamino-5-aminouracil  (cytosol_0)
   Genes: Flavobacterium_frigidarium_S12_bc09__testmultiplegenomes.RAST.CDS.175

4. ATP:riboflavin 5'-phosphotransferase (rxn00392_c0), EC 2.7.1.26
   ATP + Riboflavin <=> ADP + FMN + H+  (cytosol_0)
   Genes: Flavobacterium_frigidarium_S12_bc09__testmultiplegenomes.RAST.CDS.3108

5. ATP:FMN adenylyltransferase (rxn00122_c0), EC 2.7.7.2
   ATP + FMN => PPi + FAD  (cytosol_0)
   Genes: Flavobacterium_frigidarium_S12_bc09__testmultiplegenomes.RAST.CDS.3108

6. GTP 7 8 8 9 dihydrolase diphosphate forming (rxn00300_c0), EC 3.5.4.25
   3 H2O + GTP => PPi + Formate + 3 H+ + 2,5-Diamino-6-(5'-phosphoribosylamino)-4-pyrimidineone  (cytosol_0)
   Genes: Flavobacterium_frigidarium_S12_bc09__testmultiplegenomes.RAST.CDS.2153

7. 2 5 Diamino 6 hydroxy 4 5 phosphoribosylamino pyrimidine 2 aminohydrolase (rxn02475_c0), EC 3.5.4.26
   H2O + H+ + 2,5-Diamino-6-(5'-phosphoribosylamino)-4-pyrimidineone => NH3 + 5-Amino-6--5-phosphoribosylaminouracil  (cytosol_0)
   Genes: Flavobacterium_frigidarium_S12_bc09__testmultiplegenomes.RAST.CDS.677

8. 5-amino-6-(5-phosphoribitylamino)uracil:NADP+ 1'-oxidoreductase (rxn02474_c0), EC 1.1.1.193
   NADP + 5-Amino-6--5-phosphoribitylaminouracil <=> NADPH + H+ + 5-Amino-6--5-phosphoribosylaminouracil  (cytosol_0)
   Genes: Flavobacterium_frigidarium_S12_bc09__testmultiplegenomes.RAST.CDS.677

9. 2,5-diamino-6-ribitylamino-4(3H)-pyrimidinone 5'-phosphate deaminase (rxn10506_c0), EC 3.5.4.-
   H2O + H+ + 2,5-diamino-6-ribitylamino-4(3H)-pyrimidinone 5'-phosphate => NH3 + 5-Amino-6--5-phosphoribitylaminouracil  (cytosol_0)
   Genes: Flavobacterium_frigidarium_S12_bc09__testmultiplegenomes.RAST.CDS.677